Reactions with no subsystem in Robbsia andropogonis ICMP2807
Subsystem of EMBL GEMs Robbsia andropogonis ICMP2807, a genome-scale metabolic model of Robbsia andropogonis ICMP2807. It holds 15 reactions and 11 genes.

- Arsenate + Reduced thioredoxin => Arsenite + H2O + Oxidized thioredoxin in the cytosol. Arsenate reductase (thioredoxin) (EC 1.20.4.4), no gene assigned.
- L-Cysteine + H+ + NADPH => L-Alanine + Hydrogen sulfide + NADP+ in the cytosol. Cysteine lyase (nadph), encoded by HWX86_RS21125 [WP_024903828_1].
- 0.000215957 10-Formyltetrahydrofolate + 0.497466 L-Alanine + 0.000215957 S-Adenosyl-L-methionine + 0.286451 L-Arginine + 0.233442 L-Asparagine + 0.233442 L-Aspartate + 52.4155 ATP + 0.00504062 Calcium + 0.00504062 Chloride + 0.000557809 CoA + 9.68419e-05 Co2+ + 0.129292 CTP + 0.000686609 Cu2+ + 0.0886878 L-Cysteine + 0.0253397 DATP + 0.0261638 DCTP + 0.0261638 DGTP + 0.0253397 DTTP + 0.000215957 FAD + 0.00650293 Fe2+ + 0.00756142 Fe3+ + 0.254849 L-Glutamine + 0.254849 L-Glutamate + 0.59329 Glycine + 0.208303 GTP + 47.0666 H2O + 0.0917461 L-Histidine + 0.281354 L-Isoleucine + 0.189029 Potassium + 0.436303 L-Leucine + 0.332324 L-Lysine + 0.148832 L-Methionine + 0.00840103 Magnesium + 0.000215957 5,10-Methylenetetrahydrofolate + 0.000669178 Mn2+ + 9.68419e-05 Menaquinol 8 + 0.00177318 NAD+ + 0.000432883 NADP+ + 0.179414 L-Phenylalanine + 0.214074 L-Proline + 0.000215957 Pyridoxal 5'-phosphate + 0.000215957 Riboflavin + 0.208977 L-Serine + 0.004201 Sulfate + 0.000215957 5,6,7,8-Tetrahydrofolate + 0.000215957 Thiamine diphosphate + 0.245675 L-Threonine + 0.0550478 L-Tryptophan + 0.133541 L-Tyrosine + 0.0968419 Undecaprenyl-diphospho-N-acetylmuramoyl-(N-acetylglucosamine)-L-ala-D-glu-meso-2,6-diaminopimeloyl-D-ala-D-ala + 0.139553 UTP + 0.409798 L-Valine + 0.000330231 Zinc => 52.2462 ADP + 52.2462 H+ + 52.242 Phosphate + 0.749462 Diphosphate in the cytosol. Biomass reaction, no gene assigned.
- O-Acetyl-L-serine + Thiosulfate => Acetate + S-Sulfo-L-cysteine in the cytosol. CYSS2 (EC 2.5.1.47), encoded by cysM [WP_024901619_1].
- (S)-3-Hydroxydodecanoyl-CoA <=> H2O + Trans Dodec 2 enoyl CoA in the cytosol. 3 hydroxyacyl CoA dehydratase  3 hydroxydodecanoyl CoA, no gene assigned.
- Reduced FMN + NADP+ => FMN + H+ + NADPH in the cytosol. NAD(P)H-flavin oxidoreductase (EC 1.5.1.39), encoded by HWX86_RS06790 [WP_046153919_1].
- Glutaredoxin (oxidized) + 2 Reduced glutathione => Glutaredoxin (reduced) + Oxidized glutathione in the cytosol. Glutaredoxin reductase (EC 1.8.4.2), encoded by grxD [WP_024901896_1] or grxC [WP_024902487_1].
- H+ + Bicarbonate <=> Carbonic acid in the cytosol. Carboxylic acid dissociation, no gene assigned.
- Acetoacetyl-CoA + H+ + NADH <=> NAD+ + S 3 Hydroxybutyryl CoA in the cytosol. 3 hydroxyacyl CoA dehydrogenase  acetoacetyl CoA, encoded by WP_081764826.1.
- S 3 Hydroxybutyryl CoA <=> Crotonoyl-CoA + H2O in the cytosol. 3 hydroxyacyl CoA dehydratase  3 hydroxybutanoyl CoA, no gene assigned.
- H2O + 2-Oxopent-4-enoate => 4-Hydroxy-2-oxopentanoate in the cytosol. OP4ENH3 (EC 4.2.1.80), encoded by HWX86_RS19150 [WP_024903740_1].
- 4-Hydroxy-2-oxopentanoate => Acetaldehyde + Pyruvate in the cytosol. HOPNTAL3 (EC 4.1.3.39), encoded by dmpG [WP_046153743_1].
- 3-Phospho-D-glycerate <=> D-Glycerate 2-phosphate in the cytosol. Phosphoglycerate mutase (EC 5.4.2.12), encoded by HWX86_RS01090 [WP_046151858_1].
- D-Glucose 6-phosphate + H2O => D-Glucose + Phosphate in the cytosol. PPGKr (EC 3.1.3.9), encoded by WP_036009069.1.
- L-Glutamate + N-Succinyl-2-L-amino-6-oxoheptanedioate => 2-Oxoglutarate + N-Succinyl-LL-2,6-diaminoheptanedioate in the cytosol. Succinyldiaminopimelate transaminase (EC 2.6.1.17), encoded by HWX86_RS15305 [WP_046153411_1].

Genes: HWX86_RS21125, cysM, HWX86_RS06790, grxD, grxC, WP_081764826.1, dmpG, HWX86_RS19150, HWX86_RS01090, WP_036009069.1, HWX86_RS15305